A KEGG organism pathway
Organism: Morganella morganii (Prokaryotes > Bacteria > Enterobacteria > Morganella)
Projected from a reference pathway through KEGG orthologs, so not all of it need apply to this organism.

[Reaction sequence 1]
1. D-Glucuronate <=> D-Fructuronate (R01482, EC 5.3.1.12). Catalysed by glucuronate isomerase: MU9_377.
2. D-Fructuronate <=> D-Mannonate. D-Mannonate + NAD+ <=> D-Fructuronate + NADH + H+ (R02454, EC 1.1.1.57). Catalysed by fructuronate reductase: MU9_378.
3. D-Mannonate <=> 2-Dehydro-3-deoxy-D-gluconate. D-Mannonate <=> 2-Dehydro-3-deoxy-D-gluconate + H2O (R05606, EC 4.2.1.8). Catalysed by mannonate dehydratase: MU9_379.
4. 2-Dehydro-3-deoxy-D-gluconate <=> 2-Dehydro-3-deoxy-6-phospho-D-gluconate. ATP + 2-Dehydro-3-deoxy-D-gluconate <=> ADP + 2-Dehydro-3-deoxy-6-phospho-D-gluconate (R01541, EC 2.7.1.45). Catalysed by 2-dehydro-3-deoxygluconokinase: MU9_376.
5. 2-Dehydro-3-deoxy-6-phospho-D-gluconate <=> Pyruvate + D-Glyceraldehyde 3-phosphate. 2-Dehydro-3-deoxy-6-phospho-D-gluconate <=> D-Glyceraldehyde 3-phosphate + Pyruvate (R05605, EC 4.1.2.14). Catalysed by 2-dehydro-3-deoxyphosphogluconate aldolase / (4S)-4-hydroxy-2-oxoglutarate aldolase: MU9_375, MU9_718.

[Further reactions]
UDP-glucose <=> UDP-glucuronate. UDP-glucose + H2O + 2 NAD+ <=> UDP-glucuronate + 2 NADH + 2 H+ (R00286, EC 1.1.1.22). Catalysed by UDPglucose 6-dehydrogenase: MU9_2319.
Xylitol <=> D-Xylulose. Xylitol + NAD+ <=> D-Xylulose + NADH + H+ (R01896, EC 1.1.1.9). Catalysed by D-xylulose reductase: MU9_3130.
D-Xylulose <=> D-Xylulose 5-phosphate. ATP + D-Xylulose <=> ADP + D-Xylulose 5-phosphate (R01639, EC 2.7.1.17). Catalysed by xylulokinase: MU9_3131.
D-Glucose 1-phosphate => UDP-glucose. UTP + D-Glucose 1-phosphate <=> Diphosphate + UDP-glucose (R00289, EC 2.7.7.9). Catalysed by UTP--glucose-1-phosphate uridylyltransferase: MU9_2320.
D-Galacturonate <=> D-Tagaturonate (R01983, EC 5.3.1.12). Catalysed by glucuronate isomerase: MU9_377.
D-Altronate => 2-Dehydro-3-deoxy-D-gluconate. D-Altronate <=> 2-Dehydro-3-deoxy-D-gluconate + H2O (R01540, EC 4.2.1.7). Catalysed by altronate hydrolase: MU9_1640.
2-Dehydro-3-deoxy-D-xylonate <=> Pyruvate. 2-Dehydro-3-deoxy-D-xylonate <=> Pyruvate + Glycolaldehyde (R01782, EC 4.1.2.28). Catalysed by 2-dehydro-3-deoxy-D-pentonate aldolase: MU9_1638.
D-Xylulose <=> D-Lyxose (R01898, EC 5.3.1.15). Catalysed by D-lyxose ketol-isomerase: MU9_3129.
D-Ribulose 5-phosphate <=> D-Xylulose 5-phosphate (R01529, EC 5.1.3.1). Catalysed by ribulose-phosphate 3-epimerase: MU9_405.
D-Ribulose <=> D-Ribulose 5-phosphate. ATP + D-Ribulose <=> ADP + D-Ribulose 5-phosphate (R01526, EC 2.7.1.47). Catalysed by D-ribulokinase: MU9_1974.
D-Ribulose 1-phosphate <=> Glycerone phosphate + Glycolaldehyde (R12696, EC 4.1.2.17). Catalysed by L-fuculose-phosphate aldolase: MU9_3121.

The pathway described above: Pentose and glucuronate interconversions - Morganella morganii
KEGG pathway mmk00040
Class: Metabolism > Carbohydrate metabolism

[Modules complete in this genome]
Glucuronate degradation, glucuronate => pyruvate + glyceraldehyde-3P (M00061)
